Regulon: glysoja_004212 targets (part 3 of 3)
Species: Glycine soja
Database: PlantRegMap
Method: promoter scan with the factor's binding motif, no further support

Genes with the motif in their promoter, continued:
glysoja_034521, glysoja_034556, glysoja_034568, glysoja_034578, glysoja_034579, glysoja_034588, glysoja_034602, glysoja_034610, glysoja_034621, glysoja_034622, glysoja_034644, glysoja_034657, glysoja_034676, glysoja_034679, glysoja_034688, glysoja_034713, glysoja_034716, glysoja_034721, glysoja_034731, glysoja_034736, glysoja_034737, glysoja_034749, glysoja_034760, glysoja_034781, glysoja_034786,
glysoja_034796, glysoja_034809, glysoja_034819, glysoja_034836, glysoja_034841, glysoja_034844, glysoja_034882, glysoja_034916, glysoja_034957, glysoja_034968, glysoja_034985, glysoja_034990, glysoja_035004, glysoja_035023, glysoja_035036, glysoja_035052, glysoja_035057, glysoja_035081, glysoja_035089, glysoja_035108, glysoja_035118, glysoja_035125, glysoja_035163, glysoja_035168, glysoja_035178,
glysoja_035179, glysoja_035203, glysoja_035205, glysoja_035206, glysoja_035240, glysoja_035243, glysoja_035259, glysoja_035266, glysoja_035277, glysoja_035278, glysoja_035284, glysoja_035291, glysoja_035301, glysoja_035302, glysoja_035321, glysoja_035322, glysoja_035324, glysoja_035334, glysoja_035344, glysoja_035362, glysoja_035366, glysoja_035367, glysoja_035380, glysoja_035428, glysoja_035435,
glysoja_035436, glysoja_035439, glysoja_035446, glysoja_035457, glysoja_035462, glysoja_035470, glysoja_035500, glysoja_035509, glysoja_035511, glysoja_035535, glysoja_035560, glysoja_035579, glysoja_035592, glysoja_035600, glysoja_035640, glysoja_035680, glysoja_035710, glysoja_035735, glysoja_035754, glysoja_035768, glysoja_035770, glysoja_035774, glysoja_035775, glysoja_035779, glysoja_035786,
glysoja_035791, glysoja_035802, glysoja_035807, glysoja_035846, glysoja_035850, glysoja_035877, glysoja_035882, glysoja_035893, glysoja_035905, glysoja_035916, glysoja_035918, glysoja_035922, glysoja_035926, glysoja_035954, glysoja_035970, glysoja_035973, glysoja_035974, glysoja_035976, glysoja_035981, glysoja_035993, glysoja_036001, glysoja_036010, glysoja_036034, glysoja_036035, glysoja_036049,
glysoja_036085, glysoja_036097, glysoja_036119, glysoja_036134, glysoja_036142, glysoja_036158, glysoja_036160, glysoja_036171, glysoja_036176, glysoja_036182, glysoja_036185, glysoja_036186, glysoja_036188, glysoja_036197, glysoja_036200, glysoja_036213, glysoja_036224, glysoja_036227, glysoja_036229, glysoja_036249, glysoja_036256, glysoja_036268, glysoja_036270, glysoja_036297, glysoja_036301,
glysoja_036338, glysoja_036341, glysoja_036351, glysoja_036358, glysoja_036368, glysoja_036370, glysoja_036376, glysoja_036415, glysoja_036419, glysoja_036428, glysoja_036431, glysoja_036439, glysoja_036440, glysoja_036460, glysoja_036471, glysoja_036472, glysoja_036477, glysoja_036487, glysoja_036491, glysoja_036499, glysoja_036502, glysoja_036516, glysoja_036522, glysoja_036536, glysoja_036549,
glysoja_036558, glysoja_036575, glysoja_036608, glysoja_036616, glysoja_036617, glysoja_036645, glysoja_036654, glysoja_036670, glysoja_036672, glysoja_036680, glysoja_036681, glysoja_036695, glysoja_036700, glysoja_036708, glysoja_036714, glysoja_036745, glysoja_036758, glysoja_036761, glysoja_036762, glysoja_036781, glysoja_036791, glysoja_036814, glysoja_036827, glysoja_036833, glysoja_036846,
glysoja_036850, glysoja_036868, glysoja_036869, glysoja_036896, glysoja_036906, glysoja_036909, glysoja_036929, glysoja_036960, glysoja_036961, glysoja_036970, glysoja_036972, glysoja_037007, glysoja_037019, glysoja_037041, glysoja_037047, glysoja_037051, glysoja_037098, glysoja_037131, glysoja_037150, glysoja_037179, glysoja_037191, glysoja_037199, glysoja_037232, glysoja_037249, glysoja_037269,
glysoja_037271, glysoja_037341, glysoja_037342, glysoja_037344, glysoja_037348, glysoja_037360, glysoja_037368, glysoja_037413, glysoja_037416, glysoja_037422, glysoja_037438, glysoja_037439, glysoja_037449, glysoja_037459, glysoja_037467, glysoja_037473, glysoja_037478, glysoja_037488, glysoja_037510, glysoja_037558, glysoja_037563, glysoja_037589, glysoja_037604, glysoja_037609, glysoja_037622,
glysoja_037632, glysoja_037634, glysoja_037656, glysoja_037673, glysoja_037679, glysoja_037711, glysoja_037715, glysoja_037721, glysoja_037732, glysoja_037735, glysoja_037748, glysoja_037772, glysoja_037780, glysoja_037783, glysoja_037813, glysoja_037844, glysoja_037845, glysoja_037856, glysoja_037870, glysoja_037893, glysoja_037936, glysoja_037980, glysoja_037989, glysoja_037993, glysoja_037996,
glysoja_038005, glysoja_038011, glysoja_038020, glysoja_038027, glysoja_038048, glysoja_038053, glysoja_038068, glysoja_038112, glysoja_038134, glysoja_038164, glysoja_038182, glysoja_038184, glysoja_038185, glysoja_038210, glysoja_038215, glysoja_038217, glysoja_038272, glysoja_038274, glysoja_038282, glysoja_038283, glysoja_038285, glysoja_038295, glysoja_038315, glysoja_038329, glysoja_038347,
glysoja_038365, glysoja_038396, glysoja_038405, glysoja_038414, glysoja_038421, glysoja_038456, glysoja_038464, glysoja_038472, glysoja_038486, glysoja_038505, glysoja_038509, glysoja_038512, glysoja_038513, glysoja_038558, glysoja_038560, glysoja_038588, glysoja_038594, glysoja_038596, glysoja_038607, glysoja_038615, glysoja_038638, glysoja_038639, glysoja_038650, glysoja_038656, glysoja_038667,
glysoja_038687, glysoja_038699, glysoja_038705, glysoja_038742, glysoja_038747, glysoja_038751, glysoja_038761, glysoja_038781, glysoja_038793, glysoja_038800, glysoja_038808, glysoja_038810, glysoja_038816, glysoja_038819, glysoja_038873, glysoja_038878, glysoja_038884, glysoja_038902, glysoja_038914, glysoja_038936, glysoja_038970, glysoja_038971, glysoja_038980, glysoja_038995, glysoja_039018,
glysoja_039024, glysoja_039028, glysoja_039035, glysoja_039041, glysoja_039058, glysoja_039062, glysoja_039068, glysoja_039071, glysoja_039074, glysoja_039079, glysoja_039081, glysoja_039084, glysoja_039090, glysoja_039096, glysoja_039120, glysoja_039122, glysoja_039132, glysoja_039143, glysoja_039152, glysoja_039155, glysoja_039160, glysoja_039183, glysoja_039191, glysoja_039211, glysoja_039217,
glysoja_039234, glysoja_039241, glysoja_039255, glysoja_039257, glysoja_039261, glysoja_039280, glysoja_039306, glysoja_039319, glysoja_039323, glysoja_039324, glysoja_039328, glysoja_039356, glysoja_039362, glysoja_039365, glysoja_039381, glysoja_039384, glysoja_039392, glysoja_039421, glysoja_039427, glysoja_039456, glysoja_039475, glysoja_039476, glysoja_039483, glysoja_039488, glysoja_039491,
glysoja_039497, glysoja_039499, glysoja_039503, glysoja_039507, glysoja_039559, glysoja_039562, glysoja_039567, glysoja_039584, glysoja_039586, glysoja_039592, glysoja_039593, glysoja_039601, glysoja_039609, glysoja_039630, glysoja_039632, glysoja_039641, glysoja_039661, glysoja_039668, glysoja_039671, glysoja_039684, glysoja_039698, glysoja_039701, glysoja_039708, glysoja_039711, glysoja_039719,
glysoja_039725, glysoja_039730, glysoja_039739, glysoja_039749, glysoja_039764, glysoja_039773, glysoja_039792, glysoja_039818, glysoja_039844, glysoja_039857, glysoja_039868, glysoja_039869, glysoja_039872, glysoja_039914, glysoja_039920, glysoja_039921, glysoja_039937, glysoja_039938, glysoja_039958, glysoja_039959, glysoja_039984, glysoja_039986, glysoja_039990, glysoja_040001, glysoja_040016,
glysoja_040019, glysoja_040023, glysoja_040056, glysoja_040062, glysoja_040077, glysoja_040101, glysoja_040143, glysoja_040158, glysoja_040162, glysoja_040164, glysoja_040181, glysoja_040210, glysoja_040240, glysoja_040242, glysoja_040244, glysoja_040253, glysoja_040268, glysoja_040291, glysoja_040293, glysoja_040302, glysoja_040312, glysoja_040318, glysoja_040319, glysoja_040331, glysoja_040340,
glysoja_040358, glysoja_040362, glysoja_040375, glysoja_040377, glysoja_040385, glysoja_040398, glysoja_040400, glysoja_040413, glysoja_040422, glysoja_040433, glysoja_040493, glysoja_040506, glysoja_040508, glysoja_040533, glysoja_040546, glysoja_040576, glysoja_040583, glysoja_040593, glysoja_040619, glysoja_040636, glysoja_040669, glysoja_040703, glysoja_040706, glysoja_040710, glysoja_040713,
glysoja_040720, glysoja_040731, glysoja_040759, glysoja_040761, glysoja_040763, glysoja_040801, glysoja_040803, glysoja_040816, glysoja_040831, glysoja_040835, glysoja_040836, glysoja_040837, glysoja_040844, glysoja_040850, glysoja_040855, glysoja_040857, glysoja_040862, glysoja_040867, glysoja_040893, glysoja_040904, glysoja_040925, glysoja_040935, glysoja_040942, glysoja_040945, glysoja_040952,
glysoja_040959, glysoja_040966, glysoja_040973, glysoja_040986, glysoja_040990, glysoja_040992, glysoja_040994, glysoja_040996, glysoja_041024, glysoja_041047, glysoja_041055, glysoja_041061, glysoja_041070, glysoja_041085, glysoja_041091, glysoja_041105, glysoja_041106, glysoja_041120, glysoja_041124, glysoja_041132, glysoja_041208, glysoja_041232, glysoja_041241, glysoja_041242, glysoja_041263,
glysoja_041277, glysoja_041278, glysoja_041291, glysoja_041293, glysoja_041297, glysoja_041311, glysoja_041312, glysoja_041318, glysoja_041326, glysoja_041337, glysoja_041366, glysoja_041372, glysoja_041385, glysoja_041390, glysoja_041395, glysoja_041396, glysoja_041399, glysoja_041402, glysoja_041408, glysoja_041409, glysoja_041418, glysoja_041429, glysoja_041460, glysoja_041462, glysoja_041493,
glysoja_041502, glysoja_041561, glysoja_041574, glysoja_041595, glysoja_041596, glysoja_041621, glysoja_041622, glysoja_041627, glysoja_041661, glysoja_041663, glysoja_041690, glysoja_041692, glysoja_041693, glysoja_041694, glysoja_041701, glysoja_041712, glysoja_041731, glysoja_041732, glysoja_041742, glysoja_041762, glysoja_041763, glysoja_041766, glysoja_041775, glysoja_041780, glysoja_041807,
glysoja_041820, glysoja_041834, glysoja_041852, glysoja_041890, glysoja_041895, glysoja_041918, glysoja_041931, glysoja_041945, glysoja_041947, glysoja_041968, glysoja_042000, glysoja_042004, glysoja_042030, glysoja_042043, glysoja_042047, glysoja_042051, glysoja_042055, glysoja_042056, glysoja_042057, glysoja_042081, glysoja_042144, glysoja_042155, glysoja_042158, glysoja_042182, glysoja_042186,
glysoja_042189, glysoja_042196, glysoja_042210, glysoja_042224, glysoja_042226, glysoja_042235, glysoja_042242, glysoja_042251, glysoja_042277, glysoja_042278, glysoja_042374, glysoja_042404, glysoja_042407, glysoja_042418, glysoja_042419, glysoja_042423, glysoja_042427, glysoja_042447, glysoja_042461, glysoja_042477, glysoja_042486, glysoja_042497, glysoja_042499, glysoja_042514, glysoja_042547,
glysoja_042551, glysoja_042574, glysoja_042622, glysoja_042632, glysoja_042656, glysoja_042666, glysoja_042667, glysoja_042683, glysoja_042707, glysoja_042710, glysoja_042728, glysoja_042733, glysoja_042741, glysoja_042777, glysoja_042783, glysoja_042800, glysoja_042823, glysoja_042852, glysoja_042856, glysoja_042858, glysoja_042870, glysoja_042874, glysoja_042882, glysoja_042883, glysoja_042903,
glysoja_042907, glysoja_042919, glysoja_042920, glysoja_042931, glysoja_042932, glysoja_042937, glysoja_042943, glysoja_042952, glysoja_042964, glysoja_042987, glysoja_042994, glysoja_043011, glysoja_043020, glysoja_043026, glysoja_043028, glysoja_043037, glysoja_043039, glysoja_043044, glysoja_043051, glysoja_043078, glysoja_043081, glysoja_043096, glysoja_043102, glysoja_043103, glysoja_043106,
glysoja_043120, glysoja_043128, glysoja_043139, glysoja_043154, glysoja_043159, glysoja_043188, glysoja_043194, glysoja_043211, glysoja_043215, glysoja_043218, glysoja_043242, glysoja_043259, glysoja_043273, glysoja_043277, glysoja_043297, glysoja_043300, glysoja_043306, glysoja_043314, glysoja_043330, glysoja_043341, glysoja_043348, glysoja_043372, glysoja_043392, glysoja_043414, glysoja_043426,
glysoja_043431, glysoja_043434, glysoja_043435, glysoja_043443, glysoja_043447, glysoja_043470, glysoja_043475, glysoja_043486, glysoja_043502, glysoja_043508, glysoja_043510, glysoja_043512, glysoja_043533, glysoja_043538, glysoja_043544, glysoja_043559, glysoja_043564, glysoja_043655, glysoja_043667, glysoja_043683, glysoja_043686, glysoja_043706, glysoja_043717, glysoja_043761, glysoja_043769,
glysoja_043777, glysoja_043794, glysoja_043796, glysoja_043806, glysoja_043819, glysoja_043833, glysoja_043837, glysoja_043854, glysoja_043867, glysoja_043881, glysoja_043887, glysoja_043909, glysoja_043921, glysoja_043924, glysoja_043926, glysoja_043930, glysoja_043945, glysoja_043947, glysoja_043953, glysoja_043969, glysoja_043972, glysoja_043976, glysoja_043983, glysoja_043986, glysoja_043988,
glysoja_043989, glysoja_043993, glysoja_044000, glysoja_044005, glysoja_044007, glysoja_044014, glysoja_044051, glysoja_044072, glysoja_044075, glysoja_044098, glysoja_044118, glysoja_044124, glysoja_044125, glysoja_044130, glysoja_044139, glysoja_044163, glysoja_044165, glysoja_044199, glysoja_044250, glysoja_044259, glysoja_044266, glysoja_044267, glysoja_044271, glysoja_044288, glysoja_044296,
glysoja_044299, glysoja_044306, glysoja_044333, glysoja_044334, glysoja_044351, glysoja_044353, glysoja_044383, glysoja_044384, glysoja_044394, glysoja_044417, glysoja_044424, glysoja_044425, glysoja_044437, glysoja_044439, glysoja_044441, glysoja_044442, glysoja_044450, glysoja_044451, glysoja_044476, glysoja_044524, glysoja_044531, glysoja_044533, glysoja_044536, glysoja_044560, glysoja_044566,
glysoja_044591, glysoja_044619, glysoja_044624, glysoja_044646, glysoja_044669, glysoja_044671, glysoja_044672, glysoja_044682, glysoja_044683, glysoja_044686, glysoja_044687, glysoja_044707, glysoja_044717, glysoja_044720, glysoja_044766, glysoja_044772, glysoja_044777, glysoja_044800, glysoja_044802, glysoja_044819, glysoja_044847, glysoja_044856, glysoja_044879, glysoja_044881, glysoja_044882,
glysoja_044891, glysoja_044904, glysoja_044906, glysoja_044908, glysoja_044911, glysoja_044945, glysoja_044974, glysoja_044992, glysoja_045003, glysoja_045010, glysoja_045022, glysoja_045030, glysoja_045038, glysoja_045054, glysoja_045076, glysoja_045109, glysoja_045144, glysoja_045152, glysoja_045156, glysoja_045157, glysoja_045184, glysoja_045190, glysoja_045191, glysoja_045198, glysoja_045211,
glysoja_045212, glysoja_045218, glysoja_045251, glysoja_045255, glysoja_045257, glysoja_045299, glysoja_045303, glysoja_045320, glysoja_045332, glysoja_045337, glysoja_045338, glysoja_045349, glysoja_045360, glysoja_045369, glysoja_045383, glysoja_045386, glysoja_045391, glysoja_045395, glysoja_045411, glysoja_045417, glysoja_045433, glysoja_045442, glysoja_045446, glysoja_045452, glysoja_045460,
glysoja_045475, glysoja_045482, glysoja_045490, glysoja_045502, glysoja_045516, glysoja_045544, glysoja_045575, glysoja_045587, glysoja_045588, glysoja_045592, glysoja_045597, glysoja_045598, glysoja_045599, glysoja_045625, glysoja_045626, glysoja_045641, glysoja_045647, glysoja_045649, glysoja_045655, glysoja_045664, glysoja_045673, glysoja_045675, glysoja_045738, glysoja_045761, glysoja_045777,
glysoja_045787, glysoja_045798, glysoja_045805, glysoja_045841, glysoja_045842, glysoja_045859, glysoja_045898, glysoja_045903, glysoja_045904, glysoja_045930, glysoja_045943, glysoja_045953, glysoja_045989, glysoja_045994, glysoja_046019, glysoja_046061, glysoja_046062, glysoja_046091, glysoja_046115, glysoja_046163, glysoja_046173, glysoja_046176, glysoja_046178, glysoja_046185, glysoja_046190,
glysoja_046198, glysoja_046208, glysoja_046211, glysoja_046241, glysoja_046244, glysoja_046256, glysoja_046261, glysoja_046268, glysoja_046274, glysoja_046286, glysoja_046287, glysoja_046293, glysoja_046296, glysoja_046298, glysoja_046300, glysoja_046330, glysoja_046344, glysoja_046347, glysoja_046361, glysoja_046371, glysoja_046382, glysoja_046446, glysoja_046449, glysoja_046471, glysoja_046488,
glysoja_046495, glysoja_046505, glysoja_046508, glysoja_046545, glysoja_046546, glysoja_046562, glysoja_046576, glysoja_046577, glysoja_046579, glysoja_046581, glysoja_046630, glysoja_046640, glysoja_046649, glysoja_046651, glysoja_046664, glysoja_046689, glysoja_046718, glysoja_046726, glysoja_046740, glysoja_046767, glysoja_046795, glysoja_046797, glysoja_046804, glysoja_046822, glysoja_046823,
glysoja_046826, glysoja_046831, glysoja_046851, glysoja_046877, glysoja_046879, glysoja_046913, glysoja_046945, glysoja_046966, glysoja_046967, glysoja_046979, glysoja_046980, glysoja_046984, glysoja_046993, glysoja_046995, glysoja_047001, glysoja_047020, glysoja_047025, glysoja_047027, glysoja_047060, glysoja_047062, glysoja_047090, glysoja_047092, glysoja_047094, glysoja_047116, glysoja_047120,
glysoja_047129, glysoja_047135, glysoja_047142, glysoja_047143, glysoja_047148, glysoja_047166, glysoja_047182, glysoja_047231, glysoja_047240, glysoja_047242, glysoja_047275, glysoja_047277, glysoja_047285, glysoja_047303, glysoja_047334, glysoja_047336, glysoja_047341, glysoja_047354, glysoja_047391, glysoja_047398, glysoja_047415, glysoja_047418, glysoja_047427, glysoja_047428, glysoja_047453,
glysoja_047470, glysoja_047481, glysoja_047498, glysoja_047500, glysoja_047501, glysoja_047509, glysoja_047510, glysoja_047512, glysoja_047535, glysoja_047536, glysoja_047546, glysoja_047569, glysoja_047598, glysoja_047655, glysoja_047668, glysoja_047690, glysoja_047707, glysoja_047709, glysoja_047723, glysoja_047724, glysoja_047746, glysoja_047759, glysoja_047777, glysoja_047787, glysoja_047807,
glysoja_047820, glysoja_047828, glysoja_047846, glysoja_047852, glysoja_047858, glysoja_047885, glysoja_047887, glysoja_047909, glysoja_047917, glysoja_047923, glysoja_047937, glysoja_047956, glysoja_047990, glysoja_047998, glysoja_048027, glysoja_048034, glysoja_048041, glysoja_048042, glysoja_048050, glysoja_048054, glysoja_048064, glysoja_048066, glysoja_048072, glysoja_048089, glysoja_048095,
glysoja_048097, glysoja_048102, glysoja_048106, glysoja_048117, glysoja_048130, glysoja_048153, glysoja_048154, glysoja_048161, glysoja_048176, glysoja_048183, glysoja_048231, glysoja_048248, glysoja_048250, glysoja_048260, glysoja_048265, glysoja_048271, glysoja_048295, glysoja_048299, glysoja_048302, glysoja_048308, glysoja_048318, glysoja_048325, glysoja_048339, glysoja_048356, glysoja_048358,
glysoja_048361, glysoja_048364, glysoja_048378, glysoja_048380, glysoja_048391, glysoja_048403, glysoja_048425, glysoja_048437, glysoja_048438, glysoja_048439, glysoja_048449, glysoja_048468, glysoja_048473, glysoja_048484, glysoja_048487, glysoja_048503, glysoja_048505, glysoja_048507, glysoja_048508, glysoja_048516, glysoja_048552, glysoja_048560, glysoja_048598, glysoja_048605, glysoja_048635,
glysoja_048643, glysoja_048651, glysoja_048676, glysoja_048686, glysoja_048696, glysoja_048713, glysoja_048717, glysoja_048718, glysoja_048746, glysoja_048779, glysoja_048782, glysoja_048783, glysoja_048831, glysoja_048850, glysoja_048870, glysoja_048882, glysoja_048889, glysoja_048907, glysoja_048911, glysoja_048916, glysoja_048938, glysoja_048940, glysoja_048942, glysoja_048949, glysoja_049013,
glysoja_049024, glysoja_049025, glysoja_049030, glysoja_049032, glysoja_049074, glysoja_049090, glysoja_049136, glysoja_049163, glysoja_049165, glysoja_049177, glysoja_049216, glysoja_049240, glysoja_049247, glysoja_049253, glysoja_049267, glysoja_049294, glysoja_049301, glysoja_049315, glysoja_049328, glysoja_049340, glysoja_049353, glysoja_049362, glysoja_049375, glysoja_049391, glysoja_049398,
glysoja_049432, glysoja_049435, glysoja_049440, glysoja_049474, glysoja_049483, glysoja_049494, glysoja_049508, glysoja_049536, glysoja_049542, glysoja_049570, glysoja_049579, glysoja_049587, glysoja_049590, glysoja_049603, glysoja_049607, glysoja_049633, glysoja_049636, glysoja_049649, glysoja_049654, glysoja_049686, glysoja_049704, glysoja_049713, glysoja_049718, glysoja_049722, glysoja_049743,
glysoja_049744, glysoja_049747, glysoja_049752, glysoja_049758, glysoja_049770, glysoja_049771, glysoja_049773, glysoja_049780, glysoja_049782, glysoja_049796, glysoja_049797, glysoja_049847, glysoja_049865, glysoja_049890, glysoja_049891, glysoja_049914, glysoja_049918, glysoja_049961, glysoja_049972, glysoja_049990, glysoja_050014, glysoja_050020, glysoja_050051, glysoja_050062, glysoja_050073,
glysoja_050084, glysoja_050089, glysoja_050096, glysoja_050104, glysoja_050105, glysoja_050107, glysoja_050112, glysoja_050114, glysoja_050118, glysoja_050129, glysoja_050134, glysoja_050186, glysoja_050194, glysoja_050195, glysoja_050196, glysoja_050204, glysoja_050213, glysoja_050216, glysoja_050229, glysoja_050243, glysoja_050246, glysoja_050251, glysoja_050253, glysoja_050263, glysoja_050266,
glysoja_050268, glysoja_050286, glysoja_050292, glysoja_050294, glysoja_050295, glysoja_050304, glysoja_050315, glysoja_050327, glysoja_050336, glysoja_050363, glysoja_050364, glysoja_050368, glysoja_050393
